One subsystem of EMBL GEMs Micromonospora lupini str Lupac 08, a genome-scale metabolic model of Micromonospora lupini str Lupac 08: 13 reactions and 7 genes.
The model file names no subsystems; reactions are grouped by the subsystem or pathway that their identifiers have in BiGG, VMH, KEGG or MetaCyc, so a group may be only a fragment of its pathway.

reaction | equation | compartment | EC | gene rule | PMID
Stearoyl CoA desaturase  n C180CoA   n C181CoA | H+ + NADPH + O2 + Stearoyl-CoA (n-C18:0CoA) => 2 H2O + NADP+ + Octadecenoyl-CoA (n-C18:1CoA) | cytosol | 1.14.19.1 | WP_007458287.1 | -
FAO10 | ATP + 9 CoA + 7 FAD + 8 H2O + 8 NAD+ + Octadecenoate (n-C18:1) => 9 Acetyl-CoA + AMP + 7 FADH2 + 8 H+ + 8 NADH + Diphosphate | cytosol | - | WP_007454968.1 and WP_007454970.1 and WP_007464443.1 and WP_007464479.1 | -
FAO11 | ATP + 8 CoA + 6 FAD + 7 H2O + Hexadecenoate (n-C16:1) + 7 NAD+ => 8 Acetyl-CoA + AMP + 6 FADH2 + 7 H+ + 7 NADH + Diphosphate | cytosol | - | WP_007454968.1 and WP_007454970.1 and WP_007464443.1 and WP_007464479.1 | -
Fatty acid synthase  n C100 | 3 H+ + Malonyl-CoA + 2 NADPH + Octanoate (n-C8:0) => CO2 + CoA + Decanoate (n-C10:0) + H2O + 2 NADP+ | cytosol | 2.3.1.85 | - | -
Fatty acid synthase  n C120 | Decanoate (n-C10:0) + 3 H+ + Malonyl-CoA + 2 NADPH => CO2 + CoA + Dodecanoate (n-C12:0) + H2O + 2 NADP+ | cytosol | 2.3.1.85 | - | -
Fatty acid synthase  n C140 | Dodecanoate (n-C12:0) + 3 H+ + Malonyl-CoA + 2 NADPH => CO2 + CoA + H2O + 2 NADP+ + Tetradecanoate (n-C14:0) | cytosol | 2.3.1.85 | WP_007463515.1 | -
Fatty acid oxidation (tetradecanoate) | ATP + 7 CoA + 6 FAD + 6 H2O + 6 NAD+ + Tetradecanoate (n-C14:0) => 7 Acetyl-CoA + AMP + 6 FADH2 + 6 H+ + 6 NADH + Diphosphate | cytosol | - | WP_007454968.1 and WP_007454970.1 and WP_007464443.1 and WP_007464479.1 | -
PLCD | H2O + Phosphatidyl 1D myo inositol => 1,2-Diacyl-sn-glycerol (dihexadecanoyl, n-C16:0) + H+ + 1D-myo-Inositol 1-phosphate | cytosol | - | WP_007461534.1 | -
PLIPA1E160 | H2O + Phosphatidylethanolamine (dihexadecanoyl, n-C16:0) => 2-Acyl-sn-glycero-3-phosphoethanolamine (n-C16:0) + H+ + Hexadecanoate (n-C16:0) | cytosol | 3.1.1.32 | - | -
Fatty acid oxidation (n-C16:0) | ATP + 8 CoA + 7 FAD + 7 H2O + Hexadecanoate (n-C16:0) + 7 NAD+ => 8 Acetyl-CoA + AMP + 7 FADH2 + 7 H+ + 7 NADH + Diphosphate | cytosol | - | WP_007454968.1 and WP_007454970.1 and WP_007464443.1 and WP_007464479.1 | -
PLIPA1E180 | H2O + Phosphatidylethanolamine (dioctadecanoyl, n-C18:0) => 2-Acyl-sn-glycero-3-phosphoethanolamine (n-C18:0) + H+ + Octadecanoate (n-C18:0) | cytosol | 3.1.1.32 | - | -
Fatty acid oxidation (octadecanoate) | ATP + 9 CoA + 8 FAD + 8 H2O + 8 NAD+ + Octadecanoate (n-C18:0) => 9 Acetyl-CoA + AMP + 8 FADH2 + 8 H+ + 8 NADH + Diphosphate | cytosol | - | WP_007454968.1 and WP_007454970.1 and WP_007464443.1 and WP_007464479.1 | -
FAS200 | 3 H+ + Malonyl-CoA + 2 NADPH + Octadecanoate (n-C18:0) => CO2 + CoA + H2O + 2 NADP+ + Arachidic acid | cytosol | - | - | -

Genes: WP_007458287.1, WP_007454968.1, WP_007454970.1, WP_007464443.1, WP_007464479.1, WP_007463515.1, WP_007461534.1

Subsystem: Fatty Acid Metabolism